Organism: Leersia perrieri. Proteins placed by automatic annotation (unreviewed entries).

Sub-pathway: S-adenosyl-L-methionine from L-methionine
Step 1 of 1: methionine adenosyltransferase (EC 2.5.1.6). Genes: LPERR01G11200 (A0A0D9UZX5), LPERR01G12330 (A0A0D9V0B5), LPERR05G02190 (A0A0D9WCG0)
  L-methionine + ATP + H2O = S-adenosyl-L-methionine + phosphate + diphosphate [RHEA:21080]

Pathway: S-adenosyl-L-methionine biosynthesis (amino-acid biosynthesis) in Leersia perrieri.
